One subsystem of EMBL GEMs Kiloniella spongiae MEBiC09566, a genome-scale metabolic model of Kiloniella spongiae MEBiC09566: 6 reactions and 2 genes.
The model file names no subsystems; reactions are grouped by the subsystem or pathway that their identifiers have in BiGG, VMH, KEGG or MetaCyc, so a group may be only a fragment of its pathway.

1. Aldehyde dehydrogenase  propanal  NAD
   H2O + Nicotinamide adenine dinucleotide + Propanal => 2 H+ + Nicotinamide adenine dinucleotide - reduced + Propionate (n-C3:0)  (cytosol)
   Genes: WP_047764909.1

2. Aldehyde dehydrogenase  aminoacetaldehyde  NAD
   H2O + Nicotinamide adenine dinucleotide + Aminoacetaldehyde => Glycine + H+ + Nicotinamide adenine dinucleotide - reduced  (cytosol)
   Genes: WP_047764909.1

3. Aldehyde dehydrogenase  hexanal  NAD, EC 1.2.1.3, 1.2.1.36, 1.2.1.48
   H2O + Nicotinamide adenine dinucleotide + Hexanal => 2 H+ + Hexanoate (n-C6:0) + Nicotinamide adenine dinucleotide - reduced  (cytosol)
   Genes: WP_047764909.1

4. Glyoxalate carboligase, EC 4.1.1.47
   2 Glyoxylate + H+ => CO2 + 2 Hydroxy 3 oxopropanoate  (cytosol)

5. 2 hydroxy 3 oxopropionate reductase  NAD, EC 1.1.1, 1.1.1.60
   (R)-Glycerate + Nicotinamide adenine dinucleotide <=> H+ + Nicotinamide adenine dinucleotide - reduced + 2 Hydroxy 3 oxopropanoate  (cytosol)
   Genes: WP_047762681.1

6. Inositol catabolic reactions  lumped
   ATP + 2-Inosose => ADP + Dihydroxyacetone phosphate + 2 H+ + Malonate semialdehyde  (cytosol)

Subsystem: Carbohydrates and related molecules